Siroheme biosynthesis in Sulfitobacter sediminilitoris

Class: Porphyrin-containing compound metabolism. Proteins placed by automatic annotation (unreviewed entries).

Sub-pathway: sirohydrochlorin from precorrin-2
Step 1 of 1: precorrin-2 dehydrogenase (EC 1.3.1.76). Genes: cobA (GV827_06585, A0A6P0CA97)
  precorrin-2 + NAD(+) = sirohydrochlorin + NADH + 2 H(+) [RHEA:15613]

Not placed at a step:
Other members. Genes: cobA (GV827_03065, A0A6P0CA33)
